Valine, leucine and isoleucine degradation - Halobacterium sp. DL1
KEGG pathway hdl00280
Organism: Halobacterium sp. DL1 (Prokaryotes > Archaea > Methanobacteriota > Halobacterium)
Genes are placed on KEGG's reference pathway by orthology. The organism may not use every step.
Class: Metabolism > Amino acid metabolism

Propanoyl-CoA metabolism, propanoyl-CoA => succinyl-CoA (module M00741, complete in this genome):
1) Propanoyl-CoA => (S)-Methylmalonyl-CoA. ATP + Propanoyl-CoA + HCO3- <=> ADP + Orthophosphate + (S)-Methylmalonyl-CoA (R01859, EC 6.4.1.3). Catalysed by acetyl-CoA/propionyl-CoA/long-chain acyl-CoA carboxylase, biotin carboxylase, biotin carboxyl carrier protein: HALDL1_04455, HALDL1_12615; acetyl-CoA/propionyl-CoA carboxylase carboxyl transferase subunit: HALDL1_12630; acetyl-CoA/propionyl-CoA carboxylase, PccX subunit: HALDL1_12625.
2) (S)-Methylmalonyl-CoA <=> (R)-Methylmalonyl-CoA. (R)-Methylmalonyl-CoA <=> (S)-Methylmalonyl-CoA (R02765, EC 5.1.99.1). Catalysed by methylmalonyl-CoA/ethylmalonyl-CoA epimerase: HALDL1_04620, HALDL1_06515.
3) (R)-Methylmalonyl-CoA <=> Succinyl-CoA (R00833, EC 5.4.99.2). Catalysed by methylmalonyl-CoA mutase, N-terminal domain: HALDL1_06525, HALDL1_07445; methylmalonyl-CoA mutase, C-terminal domain: HALDL1_07535.

Further reactions:
  L-Leucine <=> 4-Methyl-2-oxopentanoate. L-Leucine + 2-Oxoglutarate <=> 4-Methyl-2-oxopentanoate + L-Glutamate (R01090, EC 2.6.1.42). Catalysed by branched-chain amino acid aminotransferase: HALDL1_06075, HALDL1_15510.
  Enzyme N6-(dihydrolipoyl)lysine => Enzyme N6-(lipoyl)lysine. Enzyme N6-(dihydrolipoyl)lysine + NAD+ <=> Enzyme N6-(lipoyl)lysine + NADH + H+ (R07618, EC 1.8.1.4). Catalysed by dihydrolipoyl dehydrogenase: HALDL1_02400, HALDL1_04660.
  3-Methylbutanoyl-CoA => 3-Methylcrotonyl-CoA. 3-Methylbutanoyl-CoA + FAD <=> 3-Methylcrotonyl-CoA + FADH2 (R04095, EC 1.3.8.7). Catalysed by acyl-CoA dehydrogenase: HALDL1_11235.
  (S)-2-Methylbutanoyl-CoA => 2-Methylbut-2-enoyl-CoA. (S)-2-Methylbutanoyl-CoA + Acceptor <=> 2-Methylbut-2-enoyl-CoA + Reduced acceptor (R03172, EC 1.3.8.7). Catalysed by acyl-CoA dehydrogenase: HALDL1_11235.
  2-Methylacetoacetyl-CoA => Propanoyl-CoA + Acetyl-CoA. Propanoyl-CoA + Acetyl-CoA <=> CoA + 2-Methylacetoacetyl-CoA (R00927, EC 2.3.1.16). Catalysed by acetyl-CoA acyltransferase: HALDL1_15175.
  Acetyl-CoA <=> Acetoacetyl-CoA. 2 Acetyl-CoA <=> CoA + Acetoacetyl-CoA (R00238, EC 2.3.1.16, 2.3.1.9). Catalysed by acetyl-CoA C-acetyltransferase: HALDL1_07555, HALDL1_07815, HALDL1_08995, HALDL1_10365, HALDL1_11435; acetyl-CoA acyltransferase: HALDL1_15175.
  Acetyl-CoA + Acetoacetyl-CoA => (S)-3-Hydroxy-3-methylglutaryl-CoA. (S)-3-Hydroxy-3-methylglutaryl-CoA + CoA <=> Acetyl-CoA + H2O + Acetoacetyl-CoA (R01978, EC 2.3.3.10). Catalysed by hydroxymethylglutaryl-CoA synthase: HALDL1_07810, HALDL1_12835.
  2-Methylpropanoyl-CoA => 2-Methylprop-2-enoyl-CoA. 2-Methylpropanoyl-CoA + Acceptor <=> 2-Methylprop-2-enoyl-CoA + Reduced acceptor (R02661, EC 1.3.8.7). Catalysed by acyl-CoA dehydrogenase: HALDL1_11235.
  (S)-Methylmalonate semialdehyde => Methylmalonate. (S)-Methylmalonate semialdehyde + NAD+ + H2O <=> Methylmalonate + NADH + H+ (R03869, EC 1.2.1.3). Catalysed by aldehyde dehydrogenase (NAD+): HALDL1_02675, HALDL1_08285, HALDL1_12375, HALDL1_15555.
  L-Valine <=> 3-Methyl-2-oxobutanoic acid. L-Valine + 2-Oxoglutarate <=> 3-Methyl-2-oxobutanoic acid + L-Glutamate (R01214, EC 2.6.1.42). Catalysed by branched-chain amino acid aminotransferase: HALDL1_06075, HALDL1_15510.
  2-Methyl-3-oxopropanoate => Propanoyl-CoA. 2-Methyl-3-oxopropanoate + CoA + NAD+ <=> Propanoyl-CoA + CO2 + NADH + H+ (R00922, EC 1.2.1.27). Catalysed by malonate-semialdehyde dehydrogenase (acetylating) / methylmalonate-semialdehyde dehydrogenase: HALDL1_10305.
  L-Isoleucine <=> (S)-3-Methyl-2-oxopentanoic acid. L-Isoleucine + 2-Oxoglutarate <=> (S)-3-Methyl-2-oxopentanoic acid + L-Glutamate (R02199, EC 2.6.1.42). Catalysed by branched-chain amino acid aminotransferase: HALDL1_06075, HALDL1_15510.

Compounds on the reference map, across all species:
Acetyl-CoA; Thiamin diphosphate; Succinyl-CoA; Propanoyl-CoA; L-Leucine; 3-Methyl-2-oxobutanoic acid; Acetoacetate; L-Valine; 4-Methyl-2-oxopentanoate; Acetoacetyl-CoA; 2-Methyl-3-oxopropanoate; (S)-3-Hydroxy-3-methylglutaryl-CoA; L-Isoleucine; 2-Methylpropanoyl-CoA; (S)-3-Methyl-2-oxopentanoic acid; (S)-Methylmalonyl-CoA; (R)-3-Amino-2-methylpropanoate; (R)-Methylmalonyl-CoA; Methylmalonate; 3-Methylbutanoyl-CoA; 3-Methylcrotonyl-CoA; 3-Methylglutaconyl-CoA; L-3-Aminoisobutanoate; 2-Methylacetoacetyl-CoA; 2-Methylbut-2-enoyl-CoA; 2-Methylprop-2-enoyl-CoA; (2S,3S)-3-Hydroxy-2-methylbutanoyl-CoA; Branched chain fatty acid; 3-Hydroxyisovaleryl-CoA; (S)-3-Hydroxyisobutyryl-CoA; (S)-3-Hydroxyisobutyrate; (S)-Methylmalonate semialdehyde; Enzyme N6-(lipoyl)lysine; Enzyme N6-(dihydrolipoyl)lysine; 3-Methyl-1-hydroxybutyl-ThPP; [Dihydrolipoyllysine-residue (2-methylpropanoyl)transferase] S-(3-methylbutanoyl)dihydrolipoyllysine; 2-Methyl-1-hydroxypropyl-ThPP; [Dihydrolipoyllysine-residue (2-methylpropanoyl)transferase] S-(2-methylpropanoyl)dihydrolipoyllysine; 2-Methyl-1-hydroxybutyl-ThPP; [Dihydrolipoyllysine-residue (2-methylpropanoyl)transferase] S-(2-methylbutanoyl)dihydrolipoyllysine; (S)-2-Methylbutanoyl-CoA; 3-Hydroxyisovalerate

Modules complete in this genome:
  Propanoyl-CoA metabolism, propanoyl-CoA => succinyl-CoA (M00741)

Related pathways:
  Citrate cycle (TCA cycle); Pyrimidine metabolism; Valine, leucine and isoleucine biosynthesis; Propanoate metabolism; Terpenoid backbone biosynthesis
